Organism: Streptomyces afghaniensis 772. Proteins placed by automatic annotation (unreviewed entries).

Sub-pathway: carbamoyl phosphate from L-arginine
Step 1 of 2: arginine deiminase (EC 3.5.3.6). Genes: arcA (STAFG_5639, S4MNX5)
  L-arginine + H2O = L-citrulline + NH4(+) [RHEA:19597]

Pathway: L-arginine degradation via ADI pathway (amino-acid degradation) in Streptomyces afghaniensis 772.
